# Glycosaminoglycan biosynthesis - chondroitin sulfate / dermatan sulfate - Macaca fascicularis (crab-eating macaque)
KEGG pathway mcf00532
Organism: Macaca fascicularis (crab-eating macaque) (Eukaryotes > Animals > Mammals > Primates)
The steps and any description are KEGG's general ones. This genome's genes are matched to them by orthology.
Class: Metabolism > Glycan biosynthesis and metabolism

Glycosaminoglycans (GAGs) are linear polysaccharide chains consisting of repeating disaccharide units and form proteglycans by covalently attaching to their core proteins. Chondroitin sulfate (CS) is a glycosaminoglycan with the disaccharide unit of beta-D-galactosamine (GalNAc) and beta-D-glucuronic acid (GlcA), and often modified with ester-linked sulfate at certain positions. Dermatan sulfate (DS) is a modified form of CS, in which a portion of D-glucuronate residues is epimerized to L-iduronates (IdoA). CS and DS are linked to serine residues in core proteins via a linkage tetrasaccharide formed by the transfer of xylose and three more residues. The assembly process of CS is initiated by transferring GalNAc residue to the linkage tetrasaccharide. The polymerization is catalyzed by bifunctional enzymes (chondroitin synthases) possessing both beta 1,3 glucuronosyltransferase and beta 1,4 N-acetylgalactosaminyltransferase activities. Chondroitin polymerization also requires the action of the chondroitin polymerizing factor. There are various O-sulfation patterns in CS and DS, where 4-O sulfation and 6-O sulfation of GalNAc and 2-O-sulfation of the uronic acids (GlcA / IdoA) are mainly found.

## Glycosaminoglycan biosynthesis, linkage tetrasaccharide (module M00057, complete in this genome)
(1) [Protein]-L-serine => (Xyl)1 (Ser)1. UDP-D-xylose + [Protein]-L-serine <=> UDP + G00154 (R05925, EC 2.4.2.26). Catalysed by protein xylosyltransferase: XYLT2 (102133732), XYLT1 (102145035).
(2) (Xyl)1 (Ser)1 => (Gal)1 (Xyl)1 (Ser)1. UDP-D-galactose + G00154 <=> UDP + G00155 (R05926, EC 2.4.1.133). Catalysed by xylosylprotein 4-beta-galactosyltransferase: B4GALT7 (102134376).
(3) (Gal)1 (Xyl)1 (Ser)1 => (Gal)2 (Xyl)1 (Ser)1. UDP-D-galactose + G00155 <=> UDP + G00156 (R05927, EC 2.4.1.134). Catalysed by galactosylxylosylprotein 3-beta-galactosyltransferase: B3GALT6 (102115188).
(4) (Gal)2 (Xyl)1 (Ser)1 => (Gal)2 (GlcA)1 (Xyl)1 (Ser)1. UDP-D-glucuronate + G00156 <=> UDP + G00157 (R05928, EC 2.4.1.135). Catalysed by galactosylgalactosylxylosylprotein 3-beta-glucuronosyltransferase 3: B3GAT3 (101867087).

## Glycosaminoglycan biosynthesis, chondroitin sulfate backbone (module M00058, complete in this genome)
(1) (Gal)2 (GlcA)1 (Xyl)1 (Ser)1 => (Gal)2 (GalNAc)1 (GlcA)1 (Xyl)1 (Ser)1. UDP-N-acetyl-D-galactosamine + G00157 <=> UDP + G00158 (R05929, EC 2.4.1.174). Catalysed by chondroitin sulfate N-acetylgalactosaminyltransferase 1/2: CSGALNACT1 (102125913), CSGALNACT2 (102136560).
(2) (Gal)2 (GalNAc)1 (GlcA)1 (Xyl)1 (Ser)1 => (Gal)2 (GalNAc)1 (GlcA)2 (Xyl)1 (Ser)1. UDP-D-glucuronate + G00158 <=> UDP + G00159 (R05931, EC 2.4.1.226). Catalysed by chondroitin polymerizing factor: CHPF (101866114); chondroitin polymerizing factor 2: CHPF2 (102122122); chondroitin sulfate synthase: CHSY1 (102136125), CHSY3 (102136240).
(3) (Gal)2 (GalNAc)1 (GlcA)2 (Xyl)1 (Ser)1 => (Gal)2 (GalNAc)2 (GlcA)2 (Xyl)1 (Ser)1. UDP-N-acetyl-D-galactosamine + G00159 <=> UDP + G00160 (R05932, EC 2.4.1.175). Catalysed by chondroitin polymerizing factor: CHPF; chondroitin sulfate synthase: CHSY1, CHSY3.

## Further reactions
  Chondroitin <=> Dermatan (R04104, EC 5.1.3.19). Catalysed by chondroitin-glucuronate 5-epimerase: DSE (102115486), DSEL (102124415).

## Other genes on the map
  CHST11 (102145281): carbohydrate sulfotransferase 11 isoform X1 [K01017; EC 2.8.2.5]
  CHST3 (102145369): carbohydrate sulfotransferase 3 [K01020; EC 2.8.2.17]
  UST (102120355): uronyl 2-sulfotransferase isoform X1 [K03193; EC 2.8.2.-]
  CHST12 (102121463): carbohydrate sulfotransferase 12 [K04742; EC 2.8.2.5]
  CHST7 (102131107): carbohydrate sulfotransferase 7 [K04743; EC 2.8.2.17]
  CHST13 (102142576): carbohydrate sulfotransferase 13 [K07779; EC 2.8.2.5]
  CHST14 (102144190): carbohydrate sulfotransferase 14 [K08105; EC 2.8.2.35]
  CHST15 (102140207): carbohydrate sulfotransferase 15 isoform X1 [K08106; EC 2.8.2.33]

## Modules complete in this genome
  Glycosaminoglycan biosynthesis, linkage tetrasaccharide (M00057)
  Glycosaminoglycan biosynthesis, chondroitin sulfate backbone (M00058)
